2-deoxy-D-ribose 1-phosphate degradation in Halotalea alkalilenta

Class: Carbohydrate degradation. Proteins placed by automatic annotation (unreviewed entries).

Sub-pathway: D-glyceraldehyde 3-phosphate and acetaldehyde from 2-deoxy-alpha-D-ribose 1-phosphate
Step 2 of 2: deoxyribose-phosphate aldolase (EC 4.1.2.4). Genes: deoC (A5892_09655, A0A172YES0)
  2-deoxy-D-ribose 5-phosphate = D-glyceraldehyde 3-phosphate + acetaldehyde [RHEA:12821]
